Organism: Vicia faba var. faba

Inferred computationally, by protein orthology, from the curated rice pathway; names of forms and residue numbers follow that pathway's proteins.

Steps (the source gives no order):

Step 1: isopentenyl-diphosphate delta-isomerase
Reaction: IPPP -> DMAPP
Location: plastid stroma
Catalyst: Vfaba.Hedin2.R1.5g072800, isopentenyl-diphosphate delta-isomerase activity (EC 5.3.3.2)
Where:
  IPPP = isopentenyl diphosphate(3-)
  DMAPP = prenyl diphosphate
Follows, from another pathway: 1-hydroxy-2-methyl-2-(E)-butenyl 4-diphosphate+NAD(P)H+H+->delta3-isopentenyl-PP+NAD(P)++H2O

Step 2: a trans-polyisoprenyln-PP+delta3-isopentenyl-PP->a trans-polyisoprenyln-PP+diphosphate
Reaction: a trans-polyisoprenyln-PP + IPPP -> a trans-polyisoprenyln-PP + PPi
Location: plastid stroma
Catalyst: Vfaba.Hedin2.R1.1g086960, transferase activity, transferring alkyl or aryl (other than methyl) groups (EC 2.5, 2.5.1)

Step 3: di-trans,poly-cis-decaprenylcistransferase
Reaction: a cis,trans-polyisoprenyln-PP + IPPP -> a cis,trans-polyisoprenyln-PP + PPi
Location: plastid stroma
Catalyst: Vfaba.Hedin2.R1.4g109000, transferase activity, transferring alkyl or aryl (other than methyl) groups (EC 2.5, 2.5.1)

Participating genes (3): Vfaba.Hedin2.R1.1g086960, Vfaba.Hedin2.R1.4g109000, Vfaba.Hedin2.R1.5g072800

These steps make up the pathway: Polyisoprenoid biosynthesis
Plant Reactome R-VFA-1119367; GO: isoprenoid biosynthetic process (GO:0008299)

Parent pathway: Secondary metabolism